Thiamine diphosphate biosynthesis in Aliiruegeria haliotis

Class: Cofactor biosynthesis. Proteins placed by automatic annotation (unreviewed entries).

Sub-pathway: 4-methyl-5-(2-phosphoethyl)-thiazole from 5-(2-hydroxyethyl)-4-methylthiazole
Step 1 of 1: hydroxyethylthiazole kinase (EC 2.7.1.50). Genes: thiM (CLV78_102631, A0A2T0RWE9)
  5-(2-hydroxyethyl)-4-methylthiazole + ATP = 4-methyl-5-(2-phosphooxyethyl)-thiazole + ADP + H(+) [RHEA:24212]

Sub-pathway: thiamine phosphate from 4-amino-2-methyl-5-diphosphomethylpyrimidine and 4-methyl-5-(2-phosphoethyl)-thiazole
Step 1 of 1: thiamine phosphate synthase (EC 2.5.1.3). Genes: thiE (CLV78_102630, A0A2T0RWA0)
  2-(2-carboxy-4-methylthiazol-5-yl)ethyl phosphate + 4-amino-2-methyl-5-(diphosphooxymethyl)pyrimidine + 2 H(+) = thiamine phosphate + CO2 + diphosphate [RHEA:47848]
  2-[(2R,5Z)-2-carboxy-4-methylthiazol-5(2H)-ylidene]ethyl phosphate + 4-amino-2-methyl-5-(diphosphooxymethyl)pyrimidine + 2 H(+) = thiamine phosphate + CO2 + diphosphate [RHEA:47844]
  4-methyl-5-(2-phosphooxyethyl)-thiazole + 4-amino-2-methyl-5-(diphosphooxymethyl)pyrimidine + H(+) = thiamine phosphate + diphosphate [RHEA:22328]

Not placed at a step:
Member: aminopyrimidine aminohydrolase (EC 3.5.99.2). Genes: CLV78_102627 (A0A2T0RWB2)
  4-amino-5-aminomethyl-2-methylpyrimidine + H2O = 4-amino-5-hydroxymethyl-2-methylpyrimidine + NH4(+) [RHEA:31799]
  thiamine + H2O = 5-(2-hydroxyethyl)-4-methylthiazole + 4-amino-5-hydroxymethyl-2-methylpyrimidine + H(+) [RHEA:17509]
Other members. Genes: CLV78_102629 (A0A2T0RWB8)
